Glycine biosynthesis in Abyssibacter profundi

Class: Amino-acid biosynthesis. Proteins placed by automatic annotation (unreviewed entries).

Sub-pathway: glycine from L-serine
Step 1 of 1: glycine hydroxymethyltransferase (EC 2.1.2.1). Genes: glyA (DEH80_07755, A0A363UL60)
  (6R)-5,10-methylene-5,6,7,8-tetrahydrofolate + glycine + H2O = (6S)-5,6,7,8-tetrahydrofolate + L-serine [RHEA:15481]
